Dimethylallyl diphosphate biosynthesis in Planomicrobium soli

Class: Isoprenoid biosynthesis. Proteins placed by automatic annotation (unreviewed entries).

Sub-pathway: dimethylallyl diphosphate from (2E)-4-hydroxy-3-methylbutenyl diphosphate
Step 1 of 1: 4-hydroxy-3-methylbut-2-enyl diphosphate reductase (EC 1.17.7.4). Genes: ispH (B0H99_103331, A0A2P8H4P2)
  dimethylallyl diphosphate + 2 oxidized [2Fe-2S]-[ferredoxin] + H2O = (2E)-4-hydroxy-3-methylbut-2-enyl diphosphate + 2 reduced [2Fe-2S]-[ferredoxin] + 2 H(+) [RHEA:24825]
  isopentenyl diphosphate + 2 oxidized [2Fe-2S]-[ferredoxin] + H2O = (2E)-4-hydroxy-3-methylbut-2-enyl diphosphate + 2 reduced [2Fe-2S]-[ferredoxin] + 2 H(+) [RHEA:24488]
